# Bacterial chemotaxis - Microvirga lotononidis
KEGG pathway mld02030
Organism: Microvirga lotononidis (Prokaryotes > Bacteria > Alphaproteobacteria > Microvirga)
Genes are placed on KEGG's reference pathway by orthology. The organism may not use every step.
Class: Cellular Processes > Cell motility

## Interactions and regulation (reference wiring, genes placed by orthology)
* U0023_19770 [cheA] group (U0023_19770 [cheA], U0023_32385 [cheA], U0023_06390 [cheA], U0023_10980 [cheA]) activates U0023_10410 [cheY]/U0023_10990 [cheY]/U0023_11215 [cheY] and cheB group (cheB, U0023_33645 [cheB], U0023_06190 [cheB], U0023_11220 [cheB], U0023_06195 [cheBR]) by phosphorylation.
* cheB group activates and inhibits U0023_19750 [mcp] group (U0023_19750 [mcp], U0023_20870 [mcp], U0023_08650 [mcp], U0023_11265 [mcp], U0023_18510 [mcp], U0023_08750 [mcp]) by demethylation.
* U0023_19750 [mcp] group activates the complex of U0023_19755 [cheW] group (U0023_19755 [cheW], U0023_32390 [cheW], U0023_06370 [cheW], U0023_06380 [cheW], U0023_10985 [cheW]) + U0023_19770 [cheA] group.
* U0023_10410 [cheY]/U0023_10990 [cheY]/U0023_11215 [cheY] acts indirectly on the complex of fliN + U0023_11130 [fliM] + U0023_11115 [fliG].
* U0023_10410 [cheY]/U0023_10990 [cheY]/U0023_11215 [cheY] dissociates from U0023_19780 [cheC].
* The complex of fliN + U0023_11130 [fliM] + U0023_11115 [fliG] acts indirectly on the complex of motA + U0023_05085 [motB]/U0023_11080 [motB].
* U0023_19765 [cheR] group (U0023_19765 [cheR], U0023_06375 [cheR], U0023_11225 [cheR], U0023_06195 [cheBR]) activates and inhibits U0023_19750 [mcp] group by methylation.
* U0023_10415 [cheZ]/U0023_10995 [cheZ] inhibits U0023_10410 [cheY]/U0023_10990 [cheY]/U0023_11215 [cheY] by dephosphorylation.
* fliN inhibits U0023_10410 [cheY]/U0023_10990 [cheY]/U0023_11215 [cheY] by dephosphorylation.
* D-Ribose activates U0023_03890 [rbsB]/U0023_06275 [rbsB]/U0023_18855 [rbsB].
* Dipeptide activates U0023_33080 [dppA]/U0023_03165 [dppA]/U0023_06410 [dppA].

## Genes
* U0023_19750: methyl-accepting chemotaxis protein [K03406]
* U0023_20870: methyl-accepting chemotaxis protein [K03406]
* U0023_08650: HAMP domain-containing methyl-accepting chemotaxis protein [K03406]
* U0023_11265: methyl-accepting chemotaxis protein [K03406]
* U0023_18510: PAS domain S-box protein [K03406]
* U0023_08750: methyl-accepting chemotaxis protein [K03406]
* U0023_03890: sugar-binding protein [K10439]
* U0023_06275: substrate-binding domain-containing protein [K10439]
* U0023_18855: ABC transporter substrate-binding protein [K10439]
* U0023_33080: ABC transporter substrate-binding protein [K12368]
* U0023_03165: ABC transporter substrate-binding protein [K12368]
* U0023_06410: ABC transporter substrate-binding protein [K12368]
* U0023_19770: chemotaxis protein CheA [K03407; EC 2.7.13.3]
* U0023_32385: hybrid sensor histidine kinase/response regulator [K03407; EC 2.7.13.3]
* U0023_06390: response regulator [K03407; EC 2.7.13.3]
* U0023_10980: hybrid sensor histidine kinase/response regulator [K03407; EC 2.7.13.3]
* U0023_19755: chemotaxis protein CheW [K03408]
* U0023_32390: chemotaxis protein CheW [K03408]
* U0023_06370: chemotaxis protein CheW [K03408]
* U0023_06380: chemotaxis protein CheW [K03408]
* U0023_10985: chemotaxis protein CheW [K03408]
* U0023_10410: response regulator [K03413]
* U0023_10990: response regulator [K03413]
* U0023_11215: response regulator [K03413]
* U0023_19780: chemotaxis protein CheX [K03410]
* U0023_10415: protein phosphatase CheZ [K03414]
* U0023_10995: protein phosphatase CheZ [K03414]
* cheB (U0023_19760): chemotaxis-specific protein-glutamate methyltransferase CheB [K03412; EC 3.1.1.61, 3.5.1.44]
* U0023_33645: chemotaxis protein CheB [K03412; EC 3.1.1.61, 3.5.1.44]
* U0023_06190: chemotaxis protein CheB [K03412; EC 3.1.1.61, 3.5.1.44]
* cheB (U0023_06395): chemotaxis-specific protein-glutamate methyltransferase CheB [K03412; EC 3.1.1.61, 3.5.1.44]
* U0023_11220: chemotaxis response regulator protein-glutamate methylesterase [K03412; EC 3.1.1.61, 3.5.1.44]
* U0023_06195: CheR family methyltransferase [K13924; EC 2.1.1.80, 3.1.1.61]
* U0023_19765: protein-glutamate O-methyltransferase CheR [K00575; EC 2.1.1.80]
* U0023_06375: CheR family methyltransferase [K00575; EC 2.1.1.80]
* U0023_11225: protein-glutamate O-methyltransferase CheR [K00575; EC 2.1.1.80]
* U0023_11115: flagellar motor switch protein FliG [K02410]
* U0023_11130: FliM/FliN family flagellar motor switch protein [K02416]
* fliN (U0023_11120): flagellar motor switch protein FliN [K02417]
* motA (U0023_11135): flagellar motor stator protein MotA [K02556]
* U0023_05085: peptidoglycan -binding protein [K02557]
* U0023_11080: MotB family protein [K02557]
